Organism: Mucispirillum schaedleri ASF457, genome GCF_000487995.2 (Deferribacterota); 11 of 23 orthologous groups of one pathway present.

- AroGA, 3-deoxy-D-arabino-heptulosonate 7-phosphate (DAHP) synthase (COG2876; EC 2.5.1.54): N508_RS05680 (WP_023275440.1, 339 aa)
- AroB, 3-dehydroquinate synthetase (COG0337; EC 4.2.3.4): N508_RS05840 (WP_023275467.1, 346 aa)
- AroQ, 3-dehydroquinate dehydratase (COG0757; EC 4.2.1.10): N508_RS05850 (WP_023275470.1, 143 aa)
- AroE, Shikimate 5-dehydrogenase (COG0169; EC 1.1.1.25): N508_RS01665 (WP_023276346.1, 266 aa)
- AroK, Shikimate kinase (COG0703; EC 2.7.1.71): N508_RS05835 (WP_023275466.1, 177 aa)
- AroA, 5-enolpyruvylshikimate-3-phosphate synthase (COG0128; EC 2.5.1.19): N508_RS05690 (WP_023275442.1, 426 aa)
- AroC, Chorismate synthase (COG0082; EC 4.2.3.5): N508_RS09555 (WP_023276853.1, 352 aa)
- PheA, Chorismate mutase (COG1605; EC 5.4.99.5): N508_RS05670 (WP_023275438.1, 356 aa)
- PheA2, Prephenate dehydratase (COG0077; EC 4.2.1.51): N508_RS05670 (WP_023275438.1, 356 aa)
- TyrA, Prephenate dehydrogenase (COG0287; EC 1.3.1.12): N508_RS05685 (WP_023275441.1, 274 aa)
- TrpB, Tryptophan synthase beta chain (COG0133; EC 4.2.1.20): N508_RS02270 (WP_023276466.1, 406 aa)
Not found in this genome: AroG1 (COG0722), AroG2 (COG3200), AroD (COG0710), AroK2 (COG1685), AroH (COG4401), TrpE (COG0147), PabA (COG0512), TrpD (COG0547), TrpF (COG0135), TrpC (COG0134), TrpA (COG0159), TrpB2 (COG1350)

Pathway or system: Aromatic amino acid biosynthesis.
